Organism: Dorea formicigenerans ATCC 27755, genome GCF_025150245.1 (Clostridia); 15 of 20 orthologous groups of one pathway present.

- PurF, Glutamine phosphoribosylpyrophosphate amidotransferase (COG0034; EC 2.4.2.14): NQ560_RS04245 (WP_005340942.1, 471 aa), NQ560_RS09165 (WP_005331258.1, 475 aa)
- PurD, Phosphoribosylamine-glycine ligase (COG0151; EC 6.3.4.13): NQ560_RS11370 (WP_040015592.1, 424 aa)
- PurN, Folate-dependent phosphoribosylglycinamide formyltransferase (COG0299; EC 2.1.2.2): NQ560_RS11375 (WP_005334453.1, 207 aa)
- PurL1, Phosphoribosylformylglycinamidine (FGAM) synthase, synthetase domain (COG0046; EC 6.3.5.3): NQ560_RS06605 (WP_005331481.1, 1255 aa)
- PurL2, Phosphoribosylformylglycinamidine (FGAM) synthase, glutamine amidotransferase domain (COG0047; EC 6.3.5.3): NQ560_RS06605 (WP_005331481.1, 1255 aa)
- PurM, Phosphoribosylaminoimidazole (AIR) synthetase (COG0150; EC 6.3.3.1): NQ560_RS11380 (WP_005334455.1, 341 aa)
- PurE, Phosphoribosylcarboxyaminoimidazole (NCAIR) mutase (COG0041; EC 5.4.99.18): NQ560_RS11385 (WP_005334457.1, 170 aa)
- PurC, Phosphoribosylaminoimidazole-succinocarboxamide (SAICAR) synthase (COG0152; EC 6.3.2.6): NQ560_RS03515 (WP_005330922.1, 287 aa)
- PurB, Adenylosuccinate lyase (COG0015; EC 4.3.2.2): NQ560_RS09160 (WP_005331257.1, 477 aa)
- PurH, Phosphoribosylaminoimidazolecarboxamide formyltransferase (AICAR transformylase) (COG0138; EC 2.1.2.3): NQ560_RS11630 (WP_005334560.1, 392 aa)
- PurO, Archaeal IMP cyclohydrolase (COG3363; EC 3.5.4.10): NQ560_RS11635 (WP_005334561.1, 237 aa)
- PurA, Adenylosuccinate synthase (COG0104; EC 6.3.4.4): NQ560_RS06735 (WP_005333093.1, 430 aa)
- GuaB, IMP dehydrogenase/GMP reductase (COG0516; EC 1.1.1.205): NQ560_RS06035 (WP_005331653.1, 484 aa)
- GuaA1, GMP synthase, glutamine amidotransferase domain (COG0518; EC 6.3.5.2): NQ560_RS13130 (WP_005333345.1, 515 aa)
- GuaA2, GMP synthase, PP-ATPase domain/subunit (COG0519; EC 6.3.5.2): NQ560_RS13130 (WP_005333345.1, 515 aa)
Not found in this genome: PurT (COG0027), PurU (COG0788), PurS (COG1828), PurK (COG0026), PurP (COG1759)

Pathway or system: Purine biosynthesis.
